Organism: Geofilum rubicundum JCM 15548. Proteins placed by automatic annotation (unreviewed entries).

Sub-pathway: CMP-3-deoxy-D-manno-octulosonate from 3-deoxy-D-manno-octulosonate and CTP
Step 1 of 1: 3-deoxy-manno-octulosonate cytidylyltransferase (EC 2.7.7.38). Genes: kdsB (JCM15548_81, A0A0E9LT50)
  3-deoxy-alpha-D-manno-oct-2-ulosonate + CTP = CMP-3-deoxy-beta-D-manno-octulosonate + diphosphate [RHEA:23448]

Pathway: CMP-3-deoxy-D-manno-octulosonate biosynthesis (nucleotide-sugar biosynthesis) in Geofilum rubicundum JCM 15548.
